Organism: Thermotoga petrophila RKU-10. Proteins placed by automatic annotation (unreviewed entries).

Member: glucose-6-phosphate isomerase (EC 5.3.1.9). Genes: pgi (Tnap_1418, D2C446)
  alpha-D-glucose 6-phosphate = beta-D-fructose 6-phosphate [RHEA:11816]
Member: triose-phosphate isomerase (EC 5.3.1.1). Genes: tpiA (Tnap_0486, D2C6J6)
  D-glyceraldehyde 3-phosphate = dihydroxyacetone phosphate [RHEA:18585]

Pathway: gluconeogenesis (carbohydrate biosynthesis) in Thermotoga petrophila RKU-10.
